Thiamine metabolism - Pecten maximus (king scallop)
KEGG pathway pmax00730
Organism: Pecten maximus (king scallop) (Eukaryotes > Animals > other Protostomes > Mollusks)
Derived from the reference map by orthology, which does not show that the pathway is active here.
Class: Metabolism > Metabolism of cofactors and vitamins

Reactions:
- Thiamin monophosphate => Thiamine. Thiamin monophosphate + H2O <=> Thiamine + Orthophosphate (R02135, EC 3.1.3.1, 3.1.3.2). Catalysed by alkaline phosphatase: 117314704, 117316196, 117320420, 117334602, 117335221, 117344787, 117344938, 117345003, 117345167; low molecular weight phosphotyrosine protein phosphatase: 117335487.
- Thiamine => Thiamin diphosphate. ATP + Thiamine <=> AMP + Thiamin diphosphate (R00619, EC 2.7.6.2). Catalysed by thiamine pyrophosphokinase: 117333853.
- Thiamin diphosphate => Thiamin monophosphate. Thiamin diphosphate + H2O <=> Thiamin monophosphate + Orthophosphate (R00615, EC 3.6.1.15). Catalysed by nucleoside-triphosphatase: 117323689.
- Thiamin diphosphate => Thiamin triphosphate. Thiamin diphosphate + ADP <=> Thiamin triphosphate + AMP (R11319, EC 2.7.4.3). Catalysed by adenylate kinase: 117317089, 117319193, 117321852, 117323673.
- [Enzyme]-cysteine + L-Cysteine => [Enzyme]-S-sulfanylcysteine. [Enzyme]-cysteine + L-Cysteine <=> [Enzyme]-S-sulfanylcysteine + L-Alanine (R07460, EC 2.8.1.7). Catalysed by cysteine desulfurase: 117337190.
